Glycine, serine and threonine metabolism - Mammaliicoccus stepanovicii
KEGG pathway sste00260
Organism: Mammaliicoccus stepanovicii (Prokaryotes > Bacteria > Bacilli > Mammaliicoccus)
Projected from a reference pathway through KEGG orthologs, so not all of it need apply to this organism.
Class: Metabolism > Amino acid metabolism

Serine is derived from 3-phospho-D-glycerate, an intermediate of glycolysis, and glycine is derived from serine. Threonine is an essential amino acid, which animals cannot synthesize. In bacteria and plants, threonine is derived from aspartate.

Threonine biosynthesis, aspartate => homoserine => threonine (module M00018, complete in this genome):
1. L-Aspartate => 4-Phospho-L-aspartate. ATP + L-Aspartate <=> ADP + 4-Phospho-L-aspartate (R00480, EC 2.7.2.4). Catalysed by aspartate kinase: lysC (SAMEA4384403_1383), thrA (SAMEA4384403_1463).
2. 4-Phospho-L-aspartate => L-Aspartate 4-semialdehyde. L-Aspartate 4-semialdehyde + Orthophosphate + NADP+ <=> 4-Phospho-L-aspartate + NADPH + H+ (R02291, EC 1.2.1.11). Catalysed by aspartate-semialdehyde dehydrogenase: asd (SAMEA4384403_1382).
3. L-Aspartate 4-semialdehyde <=> L-Homoserine. L-Homoserine + NAD+ <=> L-Aspartate 4-semialdehyde + NADH + H+ (R01773, EC 1.1.1.3). Catalysed by homoserine dehydrogenase: hom (SAMEA4384403_1462). Alternatively: L-Homoserine + NADP+ <=> L-Aspartate 4-semialdehyde + NADPH + H+ (R01775, EC 1.1.1.3). Catalysed by homoserine dehydrogenase: hom.
4. L-Homoserine => O-Phospho-L-homoserine. ATP + L-Homoserine <=> ADP + O-Phospho-L-homoserine (R01771, EC 2.7.1.39). Catalysed by homoserine kinase: thrB (SAMEA4384403_1460).
5. O-Phospho-L-homoserine => L-Threonine. O-Phospho-L-homoserine + H2O <=> L-Threonine + Orthophosphate (R01466, EC 4.2.3.1). Catalysed by threonine synthase: thrC (SAMEA4384403_1461).

Betaine biosynthesis, choline => betaine (module M00555, complete in this genome):
1. Choline => Betaine aldehyde. Choline + Acceptor <=> Betaine aldehyde + Reduced acceptor (R01025, EC 1.1.99.1). Catalysed by choline dehydrogenase: betA (SAMEA4384403_0088).
2. Betaine aldehyde => Betaine. Betaine aldehyde + NAD+ + H2O <=> Betaine + NADH + 2 H+ (R02565, EC 1.2.1.8). Catalysed by betaine-aldehyde dehydrogenase: betB (SAMEA4384403_0087). Alternatively: Betaine aldehyde + NADP+ + H2O <=> Betaine + NADPH + 2 H+ (R02566, EC 1.2.1.8). Catalysed by betaine-aldehyde dehydrogenase: betB.

Glycine cleavage system (module M00621, complete in this genome):
1. Glycine + Lipoylprotein <=> [Protein]-S8-aminomethyldihydrolipoyllysine + CO2 (R03425, EC 1.4.4.2). Catalysed by glycine cleavage system P protein (glycine dehydrogenase) subunit 1: gcvPA (SAMEA4384403_1239); glycine cleavage system P protein (glycine dehydrogenase) subunit 2: gcvPB (SAMEA4384403_1240).
2. [Protein]-S8-aminomethyldihydrolipoyllysine + Tetrahydrofolate <=> Dihydrolipoylprotein + 5,10-Methylenetetrahydrofolate + Ammonia (R04125, EC 2.1.2.10). Catalysed by glycine cleavage system T protein (aminomethyltransferase): gcvT (SAMEA4384403_1238).
3. Dihydrolipoylprotein => Lipoylprotein. Dihydrolipoylprotein + NAD+ <=> Lipoylprotein + NADH + H+ (R03815, EC 1.8.1.4). Catalysed by dihydrolipoyl dehydrogenase: SAMEA4384403_1262, pdhD (SAMEA4384403_1728).
4. From the substrate of step 2: Glycine + Tetrahydrofolate => Ammonia + 5,10-Methylenetetrahydrofolate. Glycine + Tetrahydrofolate + NAD+ <=> 5,10-Methylenetetrahydrofolate + Ammonia + CO2 + NADH + H+ (R01221, EC 1.4.1.27). Catalysed by glycine cleavage system P protein (glycine dehydrogenase) subunit 1: gcvPA; glycine cleavage system P protein (glycine dehydrogenase) subunit 2: gcvPB; dihydrolipoyl dehydrogenase: SAMEA4384403_1262, pdhD; glycine cleavage system T protein (aminomethyltransferase): gcvT; glycine cleavage system H protein: gcvH (SAMEA4384403_1965).

Further reactions:
* Glycine <=> L-Serine. 5,10-Methylenetetrahydrofolate + Glycine + H2O <=> Tetrahydrofolate + L-Serine (R00945, EC 2.1.2.1). Catalysed by glycine hydroxymethyltransferase: glyA (SAMEA4384403_0642).
* L-Serine => Pyruvate. L-Serine <=> Pyruvate + Ammonia (R00220, EC 4.3.1.17, 4.3.1.19). Catalysed by L-serine dehydratase: sdhA_1 (SAMEA4384403_1589), sdhB_1 (SAMEA4384403_1590); threonine dehydratase: ilvA-2 (SAMEA4384403_0694).
* 3-Phospho-D-glycerate <=> 3-Phosphonooxypyruvate. 3-Phospho-D-glycerate + NAD+ <=> 3-Phosphonooxypyruvate + NADH + H+ (R01513, EC 1.1.1.95). Catalysed by D-3-phosphoglycerate dehydrogenase / 2-oxoglutarate reductase: serA (SAMEA4384403_1020).
* L-Cystathionine <=> L-Cysteine. L-Cystathionine + H2O <=> L-Cysteine + Ammonia + 2-Oxobutanoate (R01001, EC 4.4.1.1). Catalysed by cystathionine gamma-lyase / homocysteine desulfhydrase: metB2 (SAMEA4384403_2191).
* Glycine <=> L-2-Amino-3-oxobutanoic acid. Acetyl-CoA + Glycine <=> CoA + L-2-Amino-3-oxobutanoic acid (R00371, EC 2.3.1.29). Catalysed by glycine C-acetyltransferase: SAMEA4384403_2304.
* L-Threonine => 2-Oxobutanoate. L-Threonine <=> 2-Oxobutanoate + Ammonia (R00996, EC 4.3.1.19). Catalysed by threonine dehydratase: ilvA-2.
* D-Serine <=> Pyruvate. D-Serine <=> Pyruvate + Ammonia (R00221, EC 4.3.1.18). Catalysed by D-serine dehydratase: dsdA (SAMEA4384403_0448).
* L-Serine => L-Tryptophan. L-Serine + Indoleglycerol phosphate <=> L-Tryptophan + D-Glyceraldehyde 3-phosphate + H2O (R02722, EC 4.2.1.20). Catalysed by tryptophan synthase alpha chain: trpA (SAMEA4384403_1397); tryptophan synthase beta chain: trpB (SAMEA4384403_1398).
* D-Glycerate => 2-Phospho-D-glycerate. D-Glycerate + ATP <=> 2-Phospho-D-glycerate + ADP (R08572, EC 2.7.1.165). Catalysed by glycerate 2-kinase: glxK_2 (SAMEA4384403_2074), glxK_1 (SAMEA4384403_0509).
* 2-Phospho-D-glycerate <=> 3-Phospho-D-glycerate (R01518, EC 5.4.2.11, 5.4.2.12). Catalysed by 2,3-bisphosphoglycerate-dependent phosphoglycerate mutase: pgm_1 (SAMEA4384403_0291); 2,3-bisphosphoglycerate-independent phosphoglycerate mutase: pgm_2 (SAMEA4384403_2035).

Modules complete in this genome:
* Threonine biosynthesis, aspartate => homoserine => threonine (M00018)
* Betaine biosynthesis, choline => betaine (M00555)
* Glycine cleavage system (M00621)
